Organism: Miscanthus sinensis
Source: MapMan bin assignment (PLAZA 5.0)

Genes assigned to this bin (2):
- Misin03G256400
- Misin04G273200

MapMan bin: Coenzyme metabolism > FMN/FAD biosynthesis > FAD pyrophosphatase
Identifier: 7.10.12
Parent bin: Coenzyme metabolism > FMN/FAD biosynthesis
